Organism: Flagellimonas maritima. Proteins placed by automatic annotation (unreviewed entries).

Member: mannonate dehydratase (EC 4.2.1.8). Genes: uxuA (HME9304_00674, A0A2Z4LPI4)
  D-mannonate = 2-dehydro-3-deoxy-D-gluconate + H2O [RHEA:20097]
Member: glucuronate isomerase (EC 5.3.1.12). Genes: uxaC (HME9304_00673, A0A2Z4LPH2)
  aldehydo-D-galacturonate = keto-D-tagaturonate [RHEA:27702]
  D-glucuronate = D-fructuronate [RHEA:13049]

Pathway: pentose and glucuronate interconversion (carbohydrate metabolism) in Flagellimonas maritima.
